Organism: Oryza sativa Japonica Group
Source: MapMan bin assignment (MapMan store resource 541)

Genes assigned to this bin (1):
- LOC4342073 (uncharacterized LOC4342073)

MapMan bin: DNA damage response > homologous recombination repair (HR) > BRCC regulatory holo-complex > component BRCC45
Identifier: 14.3.1.4
Parent bin: DNA damage response > homologous recombination repair (HR) > BRCC regulatory holo-complex
